Organism: Glycine max
Source: MapMan bin assignment (PLAZA 5.0)

Hydroxycinnamaldehyde dehydrogenase (9):
ALDH2C1, ALDH2C4, Glyma.09G189200, LOC100527654, ALDH2C8, ALDH2C3, ALDH2C6, ALDH2C5, ALDH2C9

MapMan bin: Cell wall organisation > cell wall hydroxycinnamic acids
Identifier: 21.5
Parent bin: Cell wall organisation
Child terms with annotated genes: Cell wall organisation > cell wall hydroxycinnamic acids > hydroxycinnamaldehyde dehydrogenase (9)
